S-adenosyl-L-methionine biosynthesis in Drosophila simulans

Class: Amino-acid biosynthesis. Proteins placed by automatic annotation (unreviewed entries).

Sub-pathway: S-adenosyl-L-methionine from L-methionine
Step 1 of 1: methionine adenosyltransferase (EC 2.5.1.6). Genes: Dsim\GD23001 (Dsim_GD23001, B4Q5L9)
  L-methionine + ATP + H2O = S-adenosyl-L-methionine + phosphate + diphosphate [RHEA:21080]
